Organism: Lactuca sativa
Source: MapMan bin assignment (PLAZA 5.0)

Protein kinase component (5):
Lsat_1_v5_gn_7_32920, Lsat_1_v5_gn_7_32841, Lsat_1_v5_gn_7_32741, Lsat_1_v5_gn_7_33320, Lsat_1_v5_gn_7_32801

Kinase component (7):
Lsat_1_v5_gn_9_117641, Lsat_1_v5_gn_9_117581, Lsat_1_v5_gn_7_79861, Lsat_1_v5_gn_9_117621, Lsat_1_v5_gn_9_117561, Lsat_1_v5_gn_6_100781, Lsat_1_v5_gn_9_42940

Dynamically associated protein kinase (6):
Lsat_1_v5_gn_9_23580, Lsat_1_v5_gn_5_170501, Lsat_1_v5_gn_2_119220, Lsat_1_v5_gn_8_153920, Lsat_1_v5_gn_9_66040, Lsat_1_v5_gn_8_15441

MapMan bin: External stimuli response > pathogen > pattern-triggered immunity (PTI) network > bacterial elicitor response > FLS2-BAK1 flagellin receptor complex
Identifier: 26.9.1.1.1
Parent bin: External stimuli response > pathogen > pattern-triggered immunity (PTI) network > bacterial elicitor response
Child terms with annotated genes: External stimuli response > pathogen > pattern-triggered immunity (PTI) network > bacterial elicitor response > FLS2-BAK1 flagellin receptor complex > flagellin receptor protein kinase component (FLS2) (5); External stimuli response > pathogen > pattern-triggered immunity (PTI) network > bacterial elicitor response > FLS2-BAK1 flagellin receptor complex > co-receptor kinase component (BAK1) (7); External stimuli response > pathogen > pattern-triggered immunity (PTI) network > bacterial elicitor response > FLS2-BAK1 flagellin receptor complex > dynamically associated protein kinase (BIK1) (6)
